A KEGG organism pathway
Organism: Drosophila erecta (Eukaryotes > Animals > Insects > Diptera)
Derived from the reference map by orthology, which does not show that the pathway is active here.

Interactions and regulation (reference wiring, genes placed by orthology):
* Key: -> activation, -| inhibition, => induced expression, =| repressed expression, --- binding, -+- dissociation, ..> indirect effect, -/- lost interaction, ... state change.
* PAN2 --- PAN3
* pAbp --- Tob
* pAbp -> PAN3 (binding/association)
* pAbp -> Pop2

Genes:
* Dcps (6552743): m7GpppX diphosphatase [K12584; EC 3.6.1.59]
* Csl4 (6541148): exosome complex component CSL4 [K07573]
* Rrp4 (6547885): exosome complex component RRP4 [K03679]
* Rrp40 (6541168): exosome complex component RRP40 [K03681]
* Mtr3 (6545758): exosome complex component MTR3 [K12587]
* Rrp42 (6548778): exosome complex exonuclease RRP42 [K12589]
* Ski6 (6542196): exosome complex component RRP41 [K11600]
* Rrp46 (6552027): exosome complex component RRP46 [K12590]
* Rrp45 (6550029): exosome complex component rrp45 [K03678]
* Dis3 (6554831): exosome complex exonuclease RRP44 [K12585; EC 3.1.13.-]
* Rrp6 (6552866): exosome component 10 [K12591; EC 3.1.13.-]
* Rrp47 (6550617): nuclear nucleic acid-binding protein C1D [K12592]
* Mpp6 (6548785): M-phase phosphoprotein 6 [K12593]
* Trf4-1 (6549685): non-canonical poly(A) RNA polymerase protein Trf4-1 [K03514; EC 2.7.7.19]
* Trf4-2 (6554144): inactive non-canonical poly(A) RNA polymerase protein Trf4-2 [K03514; EC 2.7.7.19]
* Mtr4 (6542475): exosome RNA helicase MTR4 [K12598; EC 5.6.2.6]
* tst (6554244): helicase SKI2W [K12599; EC 5.6.2.6]
* 6541053: tetratricopeptide repeat protein 37 [K12600]
* 6552047: WD repeat-containing protein 61 [K12602]
* twin (26527086): CCR4-NOT transcription complex subunit 6 isoform X1 [K12603; EC 3.1.13.4]
* Not1 (6543345): CCR4-NOT transcription complex subunit 1 isoform X1 [K12604]
* Rga (6552547): regulator of gene activity isoform X1 [K12605]
* 6541332: probable NOT transcription complex subunit VIP2 [K12605]
* Not3 (6542119): CCR4-NOT transcription complex subunit 3 isoform X1 [K12580]
* Cnot4 (6542764): uncharacterized protein LOC6542764 isoform X5 [K10643; EC 2.3.2.27]
* Pop2 (6544758): CCR4-NOT transcription complex subunit 7 isoform X1 [K12581]
* Rcd-1 (6550416): CCR4-NOT transcription complex subunit 9 [K12606]
* 6554506: CCR4-NOT transcription complex subunit 9 [K12606]
* Not10 (6553680): CCR4-NOT transcription complex subunit 10 [K12607]
* Rhau (6546914): ATP-dependent DNA/RNA helicase DHX36 [K14442; EC 5.6.2.6]
* Tob (6550552): protein Tob2 isoform X1 [K14443]
* pAbp (6546999): polyadenylate-binding protein [K13126]
* PAN2 (6540790): PAN2-PAN3 deadenylation complex catalytic subunit PAN2 isoform X1 [K12571; EC 3.1.13.4]
* PAN3 (6546510): PAN2-PAN3 deadenylation complex subunit PAN3 isoform X2 [K12572]
* DCP1 (6548209): mRNA-decapping enzyme 1B [K12611; EC 3.-.-.-]
* DCP2 (6544297): uncharacterized protein LOC6544297 isoform X2 [K12613; EC 3.6.1.62]
* me31B (6542713): putative ATP-dependent RNA helicase me31b isoform X1 [K12614; EC 5.6.2.7]
* Edc3 (6546443): enhancer of mRNA-decapping protein 3 [K12615]
* Ge-1 (6542525): enhancer of mRNA-decapping protein 4 homolog [K12616]
* Patr-1 (6552408): protein PAT1 homolog 1 [K12617]
* pcm (6550391): 5'-3' exoribonuclease 1 [K12618; EC 3.1.13.-]
* Rat1 (6542584): 5'-3' exoribonuclease 2 homolog [K12619; EC 3.1.13.-]
* LSm1 (6547699): U6 snRNA-associated Sm-like protein LSm1 [K12620]
* 6545028: U6 snRNA-associated Sm-like protein LSm2 [K12621]
* LSm3 (6555006): U6 snRNA-associated Sm-like protein LSm3 [K12622]
* 6542820: U6 snRNA-associated Sm-like protein LSm4 [K12623]
* 6545278: U6 snRNA-associated Sm-like protein LSm5 [K12624]
* 6547644: U6 snRNA-associated Sm-like protein LSm6 [K12625]
* LSm7 (6547616): U6 snRNA-associated Sm-like protein LSm7 [K12626]
* 6543771: U6 snRNA-associated Sm-like protein LSm8 [K12627]
* Eno (6541703): enolase [K01689; EC 4.2.1.11]
* PNPase (6554742): polyribonucleotide nucleotidyltransferase 1, mitochondrial isoform X1 [K00962; EC 2.7.7.8]
* Pfk (6543331): ATP-dependent 6-phosphofructokinase isoform X1 [K00850; EC 2.7.1.11]
* Hsc70-5 (6549620): heat shock 70 kDa protein cognate 5 [K04043]
* Hsp60C (6543172): 60 kDa heat shock protein homolog 2, mitochondrial [K04077; EC 5.6.1.7]
* Hsp60B (6541842): 60 kDa heat shock protein homolog 1, mitochondrial [K04077; EC 5.6.1.7]
* Hsp60A (6551527): heat shock protein 60A [K04077; EC 5.6.1.7]
* Hsp60D (6541646): heat shock protein 60A [K04077; EC 5.6.1.7]

The pathway described above: RNA degradation - Drosophila erecta
KEGG pathway der03018
Class: Genetic Information Processing > Folding, sorting and degradation

The correct processing, quality control and turnover of cellular RNA molecules are critical to many aspects in the expression of genetic information. In eukaryotes, two major pathways of mRNA decay exist and both pathways are initiated by poly(A) shortening of the mRNA. In the 5' to 3' pathway, this is followed by decapping which then permits the 5' to 3' exonucleolytic degradation of transcripts. In the 3' to 5' pathway, the exosome, a large multisubunit complex, plays a key role. The exosome exists in archaeal cells, too. In bacteria, endoribonuclease E, a key enzyme involved in RNA decay and processing, organizes a protein complex called degradosome. RNase E or R interacts with the phosphate-dependent exoribonuclease polynucleotide phosphorylase, DEAD-box helicases, and additional factors in the RNA-degrading complex.
